MapMan bin: Coenzyme metabolism > tetrapyrrol biosynthesis > siroheme biosynthesis > sirohydrochlorin ferrochelatase
Species: Cucumis sativus L.
Database: MapMan bin assignment (PLAZA 5.0)
Identifier: 7.12.3.2
Parent bin: Coenzyme metabolism > tetrapyrrol biosynthesis > siroheme biosynthesis

Genes assigned to this bin (1):
- CsaV3_5G027220
